EMBL GEMs Auraticoccus monumenti MON 2 2: Redox Metabolism
Organism: Auraticoccus monumenti MON 2 2
4 reactions and 4 genes.
The model file names no subsystems; reactions are grouped by the subsystem or pathway that their identifiers have in BiGG, VMH, KEGG or MetaCyc, so a group may be only a fragment of its pathway.

reaction | equation | compartment | EC | gene rule | PMID
MYCTR | NADP+ + 2 Mycothiol (reduced) <-> H+ + NADPH + Mycothiol (oxidized - dimer) | cytosol | - | WP_090589482.1 | -
MYCTR2 | Oxidized glutathione + 2 Mycothiol (reduced) <-> 2 Reduced glutathione + Mycothiol (oxidized - dimer) | cytosol | - | WP_090589482.1 | -
PRDX: Peroxidase (multiple substrates) | Hydrogen peroxide + Methanol -> Formaldehyde + 2 H2O | cytosol | 1.11.1.7 | WP_090593841.1 | -
ALDD1: Aldehyde dehydrogenase  formaldehyde  NAD | Formaldehyde + H2O + NAD+ -> Formate + 2 H+ + NADH | cytosol | 1.2.1.46 | WP_090595918.1 or WP_090595973.1 | -

Genes: WP_090595918.1, WP_090595973.1, WP_090589482.1, WP_090593841.1